Purine nucleoside salvage in Paenibacillus hemerocallicola

Class: Purine metabolism. Proteins placed by automatic annotation (unreviewed entries).

Member: purine-nucleoside phosphorylase (EC 2.4.2.1). Genes: FE784_05305 (A0A5C4TE38), FE784_05310 (A0A5C4TEH9)
  a purine 2'-deoxy-D-ribonucleoside + phosphate = a purine nucleobase + 2-deoxy-alpha-D-ribose 1-phosphate [RHEA:36431]
